GMP biosynthesis in Mycolicibacterium phlei DSM 43239 = CCUG 21000

Class: Purine metabolism. Proteins placed by automatic annotation (unreviewed entries).

Sub-pathway: GMP from XMP (L-Gln route)
Step 1 of 1: GMP synthase (glutamine-hydrolyzing) (EC 6.3.5.2). Genes: guaA (MPHL21000_11450, A0A5N5V418)
  XMP + L-glutamine + ATP + H2O = GMP + L-glutamate + AMP + diphosphate + 2 H(+) [RHEA:11680]
